Organism: Oryzicola mucosus. Proteins placed by automatic annotation (unreviewed entries).

Sub-pathway: sulfite from sulfate
Step 1 of 3: sulfate adenylyltransferase (EC 2.7.7.4). Genes: cysD (ICI42_15045, A0A8J6U5C8)
  sulfate + ATP + H(+) = adenosine 5'-phosphosulfate + diphosphate [RHEA:18133]
Step 1 of 3: sulfate adenylyltransferase (EC 2.7.7.4); adenylyl-sulfate kinase (EC 2.7.1.25). Genes: cysN (ICI42_15040, A0A8J6TZD0)
  sulfate + ATP + H(+) = adenosine 5'-phosphosulfate + diphosphate [RHEA:18133]
  adenosine 5'-phosphosulfate + ATP = 3'-phosphoadenylyl sulfate + ADP + H(+) [RHEA:24152]

Pathway: hydrogen sulfide biosynthesis (sulfur metabolism) in Oryzicola mucosus.
